Organism: Aliivibrio salmonicida LFI1238. Proteins placed by automatic annotation (unreviewed entries).

Sub-pathway: agmatine from L-arginine
Step 1 of 1: arginine decarboxylase (EC 4.1.1.19). Genes: speA (VSAL_II0254, B6EQN1)
  L-arginine + H(+) = agmatine + CO2 [RHEA:17641]

Pathway: agmatine biosynthesis (amine and polyamine biosynthesis) in Aliivibrio salmonicida LFI1238.
